# Nicotinate and nicotinamide metabolism - Neoehrlichia mikurensis
KEGG pathway nmik00760
Organism: Neoehrlichia mikurensis (Prokaryotes > Bacteria > Alphaproteobacteria > Neoehrlichia)
Derived from the reference map by orthology, which does not show that the pathway is active here.
Class: Metabolism > Metabolism of cofactors and vitamins

Reactions:
- Iminoaspartate => Quinolinate. Quinolinate + 2 H2O + Orthophosphate <=> Iminoaspartate + Glycerone phosphate (R04292, EC 2.5.1.72). Catalysed by quinolinate synthase: nadA (LUA81_02025).
- Quinolinate => Nicotinate D-ribonucleotide. Nicotinate D-ribonucleotide + Diphosphate + CO2 <=> Quinolinate + 5-Phospho-alpha-D-ribose 1-diphosphate (R03348, EC 2.4.2.19). Catalysed by nicotinate-nucleotide pyrophosphorylase (carboxylating): nadC (LUA81_01980).
- Nicotinate D-ribonucleotide => Nicotinate D-ribonucleoside. Nicotinate D-ribonucleotide + H2O <=> Nicotinate D-ribonucleoside + Orthophosphate (R03346, EC 3.1.3.5). Catalysed by 5'/3'-nucleotidase: surE (LUA81_03610).
- NAD+ => NADP+. ATP + NAD+ <=> ADP + NADP+ (R00104, EC 2.7.1.23). Catalysed by NAD+ kinase: LUA81_01180.
- Nicotinamide D-ribonucleotide => Nicotinamide-beta-riboside. Nicotinamide D-ribonucleotide + H2O <=> Nicotinamide-beta-riboside + Orthophosphate (R02323, EC 3.1.3.5). Catalysed by 5'/3'-nucleotidase: surE.
